Pathway: Methane metabolism - Neisseria leonii
KEGG pathway nln00680
Organism: Neisseria leonii (Prokaryotes > Bacteria > Betaproteobacteria > Neisseria)
Derived from the reference map by orthology, which does not show that the pathway is active here.
Only part of this genome's gene assignments is listed here.
Class: Metabolism > Energy metabolism

Methane is metabolized principally by methanotrophs and methanogens in the global carbon cycle. Methanotrophs consume methane as the only source of carbon, while methanogens produce methane as a metabolic byproduct. Methylotrophs, which are microorganisms that can obtain energy for growth by oxidizing one-carbon compounds, such as methanol and methane, are situated between methanotrophs and methanogens. Methanogens can obtain energy for growth by converting a limited number of substrates to methane under anaerobic conditions. Three types of methanogenic pathways are known: CO2 to methane, methanol to methane, and acetate to methane. Methanogens use 2-mercaptoethanesulfonate (CoM; coenzyme M) as the terminal methyl carrier in methanogenesis and have four enzymes for CoM biosynthesis. Coenzyme B-Coenzyme M heterodisulfide reductase (Hdr), requiring for the final reaction steps of methanogenic pathway, is divided into two types: cytoplasmic HdrABC in most methanogens and membrane-bound HdrED in Methanosarcina species. In methanotrophs and methyltrophs methane is oxidized to form formaldehyde, which is at the diverging point for further oxidation to CO2 for energy source and assimilation for biosynthesis. There are three pathways that convert formaldehyde to C2 or C3 compounds: serine pathway, ribulose monophosphate pathway, and xylulose monophosphate pathway. The first two pathways are found in prokaryotes and the third is found in yeast. As a special case of methylotrophs, various amines can be used as carbon sources in trimethylamine metabolism.

## Serine biosynthesis, glycerate-3P => serine (module M00020, partly present)
1. 3-Phospho-D-glycerate => 3-Phosphonooxypyruvate. Reaction R01513.
2. 3-Phosphonooxypyruvate => O-Phospho-L-serine. O-Phospho-L-serine + 2-Oxoglutarate <=> 3-Phosphonooxypyruvate + L-Glutamate (R04173, EC 2.6.1.52). Catalysed by phosphoserine aminotransferase: serC (ORY85_00750).
3. O-Phospho-L-serine => L-Serine. O-Phospho-L-serine + H2O <=> L-Serine + Orthophosphate (R00582, EC 3.1.3.3). Catalysed by phosphoserine phosphatase: serB (ORY85_03130).

## Further reactions
  Glycine => L-Serine. 5,10-Methylenetetrahydrofolate + Glycine + H2O <=> Tetrahydrofolate + L-Serine (R00945, EC 2.1.2.1). Catalysed by glycine hydroxymethyltransferase: glyA (ORY85_01640).
  Hydroxypyruvate => D-Glycerate. D-Glycerate + NAD+ <=> Hydroxypyruvate + NADH + H+ (R01388, EC 1.1.1.29). Catalysed by glycerate dehydrogenase: ORY85_08380.
  2-Phospho-D-glycerate <=> Phosphoenolpyruvate. 2-Phospho-D-glycerate <=> Phosphoenolpyruvate + H2O (R00658, EC 4.2.1.11). Catalysed by enolase 1/2/3: eno (ORY85_04335).
  Acetyl phosphate <=> Acetyl-CoA. Acetyl-CoA + Orthophosphate <=> CoA + Acetyl phosphate (R00230, EC 2.3.1.8). Catalysed by phosphate acetyltransferase: pta (ORY85_01315).
  Glycerone phosphate <=> D-Fructose 1,6-bisphosphate. D-Fructose 1,6-bisphosphate <=> Glycerone phosphate + D-Glyceraldehyde 3-phosphate (R01068, EC 4.1.2.13). Catalysed by fructose-bisphosphate aldolase, class II: fba (ORY85_06925).
  L-Serine => 5,10-Methylenetetrahydromethanopterin. L-Serine + 5,6,7,8-Tetrahydromethanopterin <=> 5,10-Methylenetetrahydromethanopterin + Glycine + H2O (R09099, EC 2.1.2.1). Catalysed by glycine hydroxymethyltransferase: glyA.
  Pyruvate => Phosphoenolpyruvate. ATP + Pyruvate + H2O <=> AMP + Phosphoenolpyruvate + Orthophosphate (R00199, EC 2.7.9.2). Catalysed by pyruvate, water dikinase: ppsA (ORY85_10490).
